EMBL GEMs Tardiphaga robiniae Vaf 07: genome-scale metabolic model of Tardiphaga robiniae Vaf 07
Built automatically with CarveMe from the RefSeq genome (Machado et al. 2018, PMID 30192979).

The model has 1809 reactions, 1300 metabolites and 1055 genes. Metabolites by compartment: cytosol 895, periplasm 227, extracellular space 178.
The model file names no subsystems; reactions are grouped by the subsystem or pathway that their identifiers have in BiGG, VMH, KEGG or MetaCyc, so a group may be only a fragment of its pathway.

Subsystems (reactions, genes):
- Exchange and demand reactions: 180, 0
- Transport, Inner Membrane: 147, 137
- Cofactor and Prosthetic Group Biosynthesis: 132, 116
- Glycerophospholipid metabolism: 116, 18
- Cell Envelope Biosynthesis: 111, 54
- Alternate Carbon Metabolism: 105, 96
- Transport, Outer Membrane Porin: 97, 6
- Nucleotide Salvage Pathway: 96, 68
- Transport: 76, 89
- Membrane Lipid Metabolism: 54, 42
- Inorganic Ion Transport and Metabolism: 37, 39
- Murein Recycling: 30, 29
- Lipopolysaccharide Biosynthesis / Recycling: 29, 22
- Transport, extracellular: 28, 15
- Arginine and proline metabolism: 27, 28
- Transport, Outer Membrane: 24, 6
- Purine and Pyrimidine Biosynthesis: 22, 26
- Oxidative Phosphorylation: 22, 33
- Aromatic Compounds Degradation, B Ketoadipate pathway: 19, 19
- Tyrosine, Tryptophan, and Phenylalanine Metabolism: 19, 25
- Valine, leucine, and isoleucine metabolism: 18, 20
- Glycolysis / Gluconeogenesis: 17, 21
- Lysine metabolism: 16, 9
- Reactions with no subsystem: 16, 13
- Histidine metabolism: 16, 18
- Methionine Metabolism: 15, 18
- PHAs Metabolism: 14, 2
- Threonine and Lysine Metabolism: 13, 25
- Cysteine Metabolism: 11, 20
- Folate Metabolism: 11, 11
- Pentose phosphate pathway: 11, 15
- Murein Biosynthesis: 11, 9
- Citric Acid Cycle: 10, 14
- Glycine and Serine Metabolism: 10, 14
- Carbohydrates and related molecules: 10, 7
- Amino acids and related molecules: 10, 8
- Nitrogen metabolism: 9, 10
- 4 hydroxyphenylacetate catabolism: 8, 9
- Alanine and Aspartate Metabolism: 8, 13
- Phosphate and sulfur: 8, 2
- Pyruvate metabolism: 7, 11
- Central Metabolism: 7, 9
- Anaplerotic Reactions: 7, 8
- Tyrosine metabolism: 6, 5
- Aromatic Compound degradation: 6, 6
- Lipids: 5, 4
- Putative Transporters: 5, 2
- Fatty Acid Metabolism: 5, 4
- Butanoate metabolism: 4, 3
- Vitamins and Cofactor Biosynthesis: 4, 4
- Nucleotides: 4, 3
- Methylglyoxal Metabolism: 4, 9
- Valine, leucine and isoleucine degradation: 4, 4
- Fatty acid activation: 4, 6
- Glutamate metabolism: 4, 7
- NAD Metabolism: 4, 3
- Aromatic Acid Breakdown: 3, 6
- Fatty Acid Degradation: 3, 8
- Riboflavin metabolism: 3, 3
- Propanoate metabolism: 3, 5
- Nucleotides and nucleic acids: 3, 4
- Lysine biosynthesis: 3, 2
- TCA cycle: 3, 7
- Other Amino Acid Metabolism: 3, 4
- Glycine, serine and threonine metabolism: 3, 4
- Fructose and mannose metabolism: 3, 4
- Membrane bioenergetics: 3, 1
- Glyoxylate and dicarboxylate metabolism: 3, 6
- Glycine, serine, alanine, and threonine metabolism: 3, 4
- Nucleotide Metabolism: 2, 2
- Glycerolipid metabolism: 2, 3
- Redox Metabolism: 2, 2
- Aromatic Compounds Degradation, Toluene Pathway: 2, 2
- Purine metabolism: 2, 0
- Pyrimidine metabolism: 2, 0
- Secondary transporters: 2, 1
- Pyrimidine catabolism: 2, 1
- Sulfur metabolism: 2, 3
- Galactose metabolism: 2, 0
- Glyoxylate Metabolism: 2, 4
- Calvin cycle/Pentose phosphate pathway: 2, 1
- Starch and sucrose metabolism: 2, 1
- Biomass and maintenance functions: 2, 2
- Amino Acid Metabolism: 2, 2
- Gluconeogenesis: 2, 1
- Respiration: 2, 2
- Pentose and glucuronate interconversions: 2, 1
- Xylan Metabolism: 2, 1
- Benzoate degradation: 1, 3
- Aminosugars metabolism: 1, 0
- Carbohydrate Metabolism: 1, 0
- Pyruvate Met: 1, 1
- Transport of unknown mechanism: 1, 0
- Coenzymes and prosthetic groups: 1, 1
- Stickland Reaction: 1, 1
- Ubiquinone Biosynthesis: 1, 1
- Urea cycle/amino group metabolism: 1, 1
- Alternate Carbon and Nitrogen source, Amines and Polyamines Metabolism: 1, 2
- Phenylacetyl-CoA pathway: 1, 3
- Methane metabolism: 1, 6
- Photosynthesis: 1, 0
- Glycolysis: 1, 0
- One carbon pool by folate: 1, 0
- Glutathione metabolism: 1, 2
- Terpenoid backbone biosynthesis: 1, 1
- Polyprenyl Metabolism: 1, 1
- 1 2 Propanediol Catabolism: 1, 1
- Inositol Metabolism: 1, 2
- Energy Metabolism: 1, 1
- Nicotinate and nicotinamide metabolism: 1, 1
- Other: 1, 0
- Photorespiration/Glyoxylate Degredation: 1, 3
- Folate biosynthesis: 1, 0
- Phenylalanine metabolism: 1, 5
- Vitamin B6 metabolism: 1, 1
- Pyridoxine Metabolism: 1, 1
- Carbon fixation: 1, 2
- Cofactor Metabolism: 1, 0
- Alanine, aspartate and glutamate metabolism: 1, 2
- Oxidoreduction of electron transfer metabolites: 1, 1
- SUCC transport: 1, 1
- SUC transport: 1, 0
- Cofactor and Prosthetic Group Metabolism: 1, 3
- ATP-driven transport: 1, 10
- Tryptophan metabolism: 1, 4
- UREA CYCLE: 1, 7
- Transport, ABC system: 1, 5

Biomass reaction Biomass reaction: 0.000215957 10-Formyltetrahydrofolate + 0.497466 L-Alanine + 0.000215957 S-Adenosyl-L-methionine + 0.286451 L-Arginine + 0.233442 L-Asparagine + 0.233442 L-Aspartate + 52.4155 ATP + 0.00504062 Calcium + 0.00504062 Chloride + 0.000557809 Coenzyme A + 9.68419e-05 Co2+ + 0.129292 CTP + 0.000686609 Cu2+ + 0.0886878 L-Cysteine + 0.0253397 DATP + 0.0261638 DCTP + 0.0261638 DGTP + 0.0253397 DTTP + 0.000215957 Flavin adenine dinucleotide oxidized + 0.00650293 Fe2+ + 0.00756142 Fe3+ + 0.254849 L-Glutamine + 0.254849 L-Glutamate + 0.59329 Glycine + 0.208303 GTP + 47.0666 H2O + 0.0917461 L-Histidine + 0.281354 L-Isoleucine + 0.189029 Potassium + 0.436303 L-Leucine + 0.332324 L-Lysine + 0.148832 L-Methionine + 0.00840103 Magnesium + 0.000215957 5,10-Methylenetetrahydrofolate + 0.000669178 Mn2+ + 9.68419e-05 Menaquinol 8 + 0.00177318 Nicotinamide adenine dinucleotide + 0.000432883 Nicotinamide adenine dinucleotide phosphate + 0.179414 L-Phenylalanine + 0.214074 L-Proline + 0.000215957 Pyridoxal 5'-phosphate + 0.000215957 Riboflavin + 0.208977 L-Serine + 0.004201 Sulfate + 0.000215957 5,6,7,8-Tetrahydrofolate + 0.000215957 Thiamine diphosphate + 0.245675 L-Threonine + 0.0550478 L-Tryptophan + 0.133541 L-Tyrosine + 0.0968419 Undecaprenyl-diphospho-N-acetylmuramoyl-(N-acetylglucosamine)-L-ala-D-glu-meso-2,6-diaminopimeloyl-D-ala-D-ala + 0.139553 UTP + 0.409798 L-Valine + 0.000330231 Zinc => 52.2462 ADP + 52.2462 H+ + 52.242 Phosphate + 0.749462 Diphosphate